CDP-diacylglycerol biosynthesis in Thiomonas delicata

Class: Phospholipid metabolism. Proteins placed by automatic annotation (unreviewed entries).

Sub-pathway: CDP-diacylglycerol from sn-glycerol 3-phosphate
Step 3 of 3: phosphatidate cytidylyltransferase (EC 2.7.7.41). Genes: cdsA (THIARS_80101, A0A238D8F2)
  a 1,2-diacyl-sn-glycero-3-phosphate + CTP + H(+) = a CDP-1,2-diacyl-sn-glycerol + diphosphate [RHEA:16229]
